Organism: Oceaniradius stylonematis. Proteins placed by automatic annotation (unreviewed entries).

Member: phosphatidylglycerol--prolipoprotein diacylglyceryl transferase (EC 2.5.1.145). Genes: lgt (DEM25_014920, A0A3A8AJ58)
  L-cysteinyl-[prolipoprotein] + a 1,2-diacyl-sn-glycero-3-phospho-(1'-sn-glycerol) = an S-1,2-diacyl-sn-glyceryl-L-cysteinyl-[prolipoprotein] + sn-glycerol 1-phosphate + H(+) [RHEA:56712]

Pathway: lipoprotein biosynthesis (diacylglyceryl transfer) (protein modification) in Oceaniradius stylonematis.
